Organism: Solanum lycopersicum

Ligands in cell-cell communication lists:
1. K4B8D7: listed by PlantPhoneDB; from orthologs
2. K4BE13: listed by PlantPhoneDB; from orthologs

Receptor: K4D5X8